Glutathione biosynthesis in Thalassotalea agarivorans

Class: Sulfur metabolism. Proteins placed by automatic annotation (unreviewed entries).

Sub-pathway: glutathione from L-cysteine and L-glutamate
Step 1 of 2: glutamate--cysteine ligase (EC 6.3.2.2). Genes: gshA (SAMN05660429_00753, A0A1I0AMA1)
  L-cysteine + L-glutamate + ATP = gamma-L-glutamyl-L-cysteine + ADP + phosphate + H(+) [RHEA:13285]
Step 2 of 2: glutathione synthase (EC 6.3.2.3). Genes: gshB (SAMN05660429_02797, A0A1I0HFX8)
  gamma-L-glutamyl-L-cysteine + glycine + ATP = glutathione + ADP + phosphate + H(+) [RHEA:13557]
